A KEGG organism pathway
Organism: Sulfurospirillum halorespirans (Prokaryotes > Bacteria > Campylobacterota > Sulfurospirillum)
Projected from a reference pathway through KEGG orthologs, so not all of it need apply to this organism.

[Genes]
- SHALO_2410: DNA-directed RNA polymerase alpha subunit [K03040; EC 2.7.7.6]
- SHALO_0479: DNA-directed RNA polymerase beta subunit [K03043; EC 2.7.7.6]
- SHALO_0480: DNA-directed RNA polymerase beta' subunit [K03046; EC 2.7.7.6]
- SHALO_0850: DNA-directed RNA polymerase omega subunit [K03060; EC 2.7.7.6]

This pathway is RNA polymerase - Sulfurospirillum halorespirans.
KEGG pathway shal03020
Class: Genetic Information Processing > Transcription
